Organism: Parasphingopyxis lamellibrachiae. Proteins placed by automatic annotation (unreviewed entries).

Sub-pathway: glycine from L-serine
Step 1 of 1: glycine hydroxymethyltransferase (EC 2.1.2.1). Genes: glyA (DFR46_0292, A0A3D9FBW0)
  (6R)-5,10-methylene-5,6,7,8-tetrahydrofolate + glycine + H2O = (6S)-5,6,7,8-tetrahydrofolate + L-serine [RHEA:15481]

Pathway: glycine biosynthesis (amino-acid biosynthesis) in Parasphingopyxis lamellibrachiae.
